L-valine biosynthesis in Streptomyces harbinensis

Class: Amino-acid biosynthesis. Proteins placed by automatic annotation (unreviewed entries).

Sub-pathway: L-valine from pyruvate
Step 1 of 4: acetolactate synthase (EC 2.2.1.6). Genes: SAMN05444716_11219 (A0A1I6W2L6), SAMN05444716_11220 (A0A1I6W3P1)
  2 pyruvate + H(+) = (2S)-2-acetolactate + CO2 [RHEA:25249]
Step 2 of 4: ketol-acid reductoisomerase (NADP(+)) (EC 1.1.1.86); ketol-acid reductoisomerase [NAD(P)(+)] (EC 1.1.1.383). Genes: ilvC (SAMN05444716_11218, A0A1I6W2P7)
  (2R)-2,3-dihydroxy-3-methylbutanoate + NADP(+) = (2S)-2-acetolactate + NADPH + H(+) [RHEA:22068]
  (2R,3R)-2,3-dihydroxy-3-methylpentanoate + NADP(+) = (S)-2-ethyl-2-hydroxy-3-oxobutanoate + NADPH + H(+) [RHEA:13493]
Step 3 of 4: dihydroxy-acid dehydratase (EC 4.2.1.9). Genes: ilvD (SAMN05444716_104716, A0A1I6TK41)
  (2R,3R)-2,3-dihydroxy-3-methylpentanoate = (S)-3-methyl-2-oxopentanoate + H2O [RHEA:27694]
  (2R)-2,3-dihydroxy-3-methylbutanoate = 3-methyl-2-oxobutanoate + H2O [RHEA:24809]
Step 4 of 4: branched-chain-amino-acid transaminase (EC 2.6.1.42). Genes: SAMN05444716_1127 (A0A1I6W2H7)
  L-valine + 2-oxoglutarate = 3-methyl-2-oxobutanoate + L-glutamate [RHEA:24813]
  L-isoleucine + 2-oxoglutarate = (S)-3-methyl-2-oxopentanoate + L-glutamate [RHEA:24801]
  L-leucine + 2-oxoglutarate = 4-methyl-2-oxopentanoate + L-glutamate [RHEA:18321]
